A KEGG organism pathway
Organism: Mycobacterium vicinigordonae (Prokaryotes > Bacteria > Actinomycetota > Mycobacterium)
Projected from a reference pathway through KEGG orthologs, so not all of it need apply to this organism.

[Reaction sequence 1 (genes listed for only part of it)]
Step 1: Palmitoyl-CoA => trans-Hexadec-2-enoyl-CoA. Palmitoyl-CoA + FAD <=> trans-Hexadec-2-enoyl-CoA + FADH2 (R01279, EC 1.3.3.6, 1.3.8.7, 1.3.8.8). Catalysed by acyl-CoA oxidase: H0P51_18255; acyl-CoA dehydrogenase: H0P51_00055, H0P51_00175, H0P51_00595, H0P51_00650, H0P51_00685, H0P51_00910, H0P51_01065, H0P51_01725, H0P51_02040, H0P51_02750, H0P51_07175, H0P51_07430, H0P51_09580, H0P51_17900, H0P51_23285, H0P51_24310, H0P51_27165; long-chain-acyl-CoA dehydrogenase: H0P51_09585, H0P51_10990.
Step 2: trans-Hexadec-2-enoyl-CoA <=> (S)-3-Hydroxyhexadecanoyl-CoA. (S)-3-Hydroxyhexadecanoyl-CoA <=> trans-Hexadec-2-enoyl-CoA + H2O (R04738, EC 4.2.1.17). Catalysed by enoyl-CoA hydratase: H0P51_09075, H0P51_12350, H0P51_22410; 3-hydroxyacyl-CoA dehydrogenase / enoyl-CoA hydratase / 3-hydroxybutyryl-CoA epimerase: H0P51_23960.
Step 3: (S)-3-Hydroxyhexadecanoyl-CoA <=> 3-Oxopalmitoyl-CoA. (S)-3-Hydroxyhexadecanoyl-CoA + NAD+ <=> 3-Oxopalmitoyl-CoA + NADH + H+ (R04737, EC 1.1.1.35). Catalysed by 3-hydroxyacyl-CoA dehydrogenase / enoyl-CoA hydratase / 3-hydroxybutyryl-CoA epimerase: H0P51_23960.
Step 4: 3-Oxopalmitoyl-CoA <=> Tetradecanoyl-CoA + Acetyl-CoA. Tetradecanoyl-CoA + Acetyl-CoA <=> CoA + 3-Oxopalmitoyl-CoA (R03991, EC 2.3.1.16). Catalysed by acetyl-CoA acyltransferase: H0P51_28040, H0P51_00680, H0P51_00825, H0P51_06515, H0P51_10650, H0P51_13900, H0P51_20635, H0P51_21795, H0P51_21970, H0P51_24305, H0P51_25685, H0P51_25735, H0P51_27760.
Step 5: Tetradecanoyl-CoA => trans-Tetradec-2-enoyl-CoA. Tetradecanoyl-CoA + FAD <=> trans-Tetradec-2-enoyl-CoA + FADH2 (R03990, EC 1.3.3.6, 1.3.8.7, 1.3.8.8). Catalysed by acyl-CoA oxidase: H0P51_18255; acyl-CoA dehydrogenase: H0P51_00055, H0P51_00175, H0P51_00595, H0P51_00650, H0P51_00685, H0P51_00910, H0P51_01065, H0P51_01725, H0P51_02040, H0P51_02750, H0P51_07175, H0P51_07430, H0P51_09580, H0P51_17900, H0P51_23285, H0P51_24310, H0P51_27165; long-chain-acyl-CoA dehydrogenase: H0P51_09585, H0P51_10990.
Step 6: trans-Tetradec-2-enoyl-CoA <=> (S)-3-Hydroxytetradecanoyl-CoA. (S)-3-Hydroxytetradecanoyl-CoA <=> trans-Tetradec-2-enoyl-CoA + H2O (R04740, EC 4.2.1.17). Catalysed by enoyl-CoA hydratase: H0P51_09075, H0P51_12350, H0P51_22410; 3-hydroxyacyl-CoA dehydrogenase / enoyl-CoA hydratase / 3-hydroxybutyryl-CoA epimerase: H0P51_23960.
Step 7: (S)-3-Hydroxytetradecanoyl-CoA <=> 3-Oxotetradecanoyl-CoA. (S)-3-Hydroxytetradecanoyl-CoA + NAD+ <=> 3-Oxotetradecanoyl-CoA + NADH (R04739, EC 1.1.1.35). Catalysed by 3-hydroxyacyl-CoA dehydrogenase / enoyl-CoA hydratase / 3-hydroxybutyryl-CoA epimerase: H0P51_23960.
Step 8: 3-Oxotetradecanoyl-CoA <=> Lauroyl-CoA + Acetyl-CoA. Lauroyl-CoA + Acetyl-CoA <=> CoA + 3-Oxotetradecanoyl-CoA (R03858, EC 2.3.1.16). Catalysed by acetyl-CoA acyltransferase: H0P51_28040, H0P51_00680, H0P51_00825, H0P51_06515, H0P51_10650, H0P51_13900, H0P51_20635, H0P51_21795, H0P51_21970, H0P51_24305, H0P51_25685, H0P51_25735, H0P51_27760.
Step 9: Lauroyl-CoA => 2-trans-Dodecenoyl-CoA. Lauroyl-CoA + FAD <=> 2-trans-Dodecenoyl-CoA + FADH2 (R03857, EC 1.3.3.6, 1.3.8.7, 1.3.8.8). Catalysed by acyl-CoA oxidase: H0P51_18255; acyl-CoA dehydrogenase: H0P51_00055, H0P51_00175, H0P51_00595, H0P51_00650, H0P51_00685, H0P51_00910, H0P51_01065, H0P51_01725, H0P51_02040, H0P51_02750, H0P51_07175, H0P51_07430, H0P51_09580, H0P51_17900, H0P51_23285, H0P51_24310, H0P51_27165; long-chain-acyl-CoA dehydrogenase: H0P51_09585, H0P51_10990.
Step 10: 2-trans-Dodecenoyl-CoA <=> (S)-3-Hydroxydodecanoyl-CoA. (S)-3-Hydroxydodecanoyl-CoA <=> 2-trans-Dodecenoyl-CoA + H2O (R04170, EC 4.2.1.17). Catalysed by enoyl-CoA hydratase: H0P51_09075, H0P51_12350, H0P51_22410; 3-hydroxyacyl-CoA dehydrogenase / enoyl-CoA hydratase / 3-hydroxybutyryl-CoA epimerase: H0P51_23960.
Step 11: (S)-3-Hydroxydodecanoyl-CoA <=> 3-Oxododecanoyl-CoA. (S)-3-Hydroxydodecanoyl-CoA + NAD+ <=> 3-Oxododecanoyl-CoA + NADH + H+ (R04741, EC 1.1.1.35). Catalysed by 3-hydroxyacyl-CoA dehydrogenase / enoyl-CoA hydratase / 3-hydroxybutyryl-CoA epimerase: H0P51_23960.
Step 12: 3-Oxododecanoyl-CoA <=> Decanoyl-CoA + Acetyl-CoA. Decanoyl-CoA + Acetyl-CoA <=> CoA + 3-Oxododecanoyl-CoA (R04742, EC 2.3.1.16). Catalysed by acetyl-CoA acyltransferase: H0P51_28040, H0P51_00680, H0P51_00825, H0P51_06515, H0P51_10650, H0P51_13900, H0P51_20635, H0P51_21795, H0P51_21970, H0P51_24305, H0P51_25685, H0P51_25735, H0P51_27760.
Step 13: Decanoyl-CoA => trans-Dec-2-enoyl-CoA. Decanoyl-CoA + FAD <=> trans-Dec-2-enoyl-CoA + FADH2 (R04754, EC 1.3.3.6, 1.3.8.7, 1.3.8.8). Catalysed by acyl-CoA oxidase: H0P51_18255; acyl-CoA dehydrogenase: H0P51_00055, H0P51_00175, H0P51_00595, H0P51_00650, H0P51_00685, H0P51_00910, H0P51_01065, H0P51_01725, H0P51_02040, H0P51_02750, H0P51_07175, H0P51_07430, H0P51_09580, H0P51_17900, H0P51_23285, H0P51_24310, H0P51_27165; long-chain-acyl-CoA dehydrogenase: H0P51_09585, H0P51_10990.
Step 14: trans-Dec-2-enoyl-CoA <=> (S)-Hydroxydecanoyl-CoA. (S)-Hydroxydecanoyl-CoA <=> trans-Dec-2-enoyl-CoA + H2O (R04744, EC 4.2.1.17). Catalysed by enoyl-CoA hydratase: H0P51_09075, H0P51_12350, H0P51_22410; 3-hydroxyacyl-CoA dehydrogenase / enoyl-CoA hydratase / 3-hydroxybutyryl-CoA epimerase: H0P51_23960.
Step 15: (S)-Hydroxydecanoyl-CoA <=> 3-Oxodecanoyl-CoA. Reaction R04743. No gene is listed for this step.
Step 16: 3-Oxodecanoyl-CoA <=> Octanoyl-CoA + Acetyl-CoA. Octanoyl-CoA + Acetyl-CoA <=> CoA + 3-Oxodecanoyl-CoA (R03778, EC 2.3.1.16). Catalysed by acetyl-CoA acyltransferase: H0P51_28040, H0P51_00680, H0P51_00825, H0P51_06515, H0P51_10650, H0P51_13900, H0P51_20635, H0P51_21795, H0P51_21970, H0P51_24305, H0P51_25685, H0P51_25735, H0P51_27760.
Step 17: Octanoyl-CoA => trans-Oct-2-enoyl-CoA. Octanoyl-CoA + FAD <=> trans-Oct-2-enoyl-CoA + FADH2 (R03777, EC 1.3.3.6, 1.3.8.7, 1.3.8.8). Catalysed by acyl-CoA oxidase: H0P51_18255; acyl-CoA dehydrogenase: H0P51_00055, H0P51_00175, H0P51_00595, H0P51_00650, H0P51_00685, H0P51_00910, H0P51_01065, H0P51_01725, H0P51_02040, H0P51_02750, H0P51_07175, H0P51_07430, H0P51_09580, H0P51_17900, H0P51_23285, H0P51_24310, H0P51_27165; long-chain-acyl-CoA dehydrogenase: H0P51_09585, H0P51_10990.
Step 18: trans-Oct-2-enoyl-CoA <=> (S)-3-Hydroxyoctanoyl-CoA. (S)-3-Hydroxyoctanoyl-CoA <=> trans-Oct-2-enoyl-CoA + H2O (R04746, EC 4.2.1.17). Catalysed by enoyl-CoA hydratase: H0P51_09075, H0P51_12350, H0P51_22410; 3-hydroxyacyl-CoA dehydrogenase / enoyl-CoA hydratase / 3-hydroxybutyryl-CoA epimerase: H0P51_23960.
Step 19: (S)-3-Hydroxyoctanoyl-CoA <=> 3-Oxooctanoyl-CoA. (S)-3-Hydroxyoctanoyl-CoA + NAD+ <=> 3-Oxooctanoyl-CoA + NADH + H+ (R04745, EC 1.1.1.35). Catalysed by 3-hydroxyacyl-CoA dehydrogenase / enoyl-CoA hydratase / 3-hydroxybutyryl-CoA epimerase: H0P51_23960.
Step 20: 3-Oxooctanoyl-CoA <=> Hexanoyl-CoA + Acetyl-CoA. Hexanoyl-CoA + Acetyl-CoA <=> CoA + 3-Oxooctanoyl-CoA (R04747, EC 2.3.1.16). Catalysed by acetyl-CoA acyltransferase: H0P51_28040, H0P51_00680, H0P51_00825, H0P51_06515, H0P51_10650, H0P51_13900, H0P51_20635, H0P51_21795, H0P51_21970, H0P51_24305, H0P51_25685, H0P51_25735, H0P51_27760.
Step 21: Hexanoyl-CoA => trans-Hex-2-enoyl-CoA. Hexanoyl-CoA + FAD <=> trans-Hex-2-enoyl-CoA + FADH2 (R04751, EC 1.3.3.6, 1.3.8.1, 1.3.8.7, 1.3.8.8). Catalysed by acyl-CoA oxidase: H0P51_18255; butyryl-CoA dehydrogenase: H0P51_00610; acyl-CoA dehydrogenase: H0P51_00055, H0P51_00175, H0P51_00595, H0P51_00650, H0P51_00685, H0P51_00910, H0P51_01065, H0P51_01725, H0P51_02040, H0P51_02750, H0P51_07175, H0P51_07430, H0P51_09580, H0P51_17900, H0P51_23285, H0P51_24310, H0P51_27165; long-chain-acyl-CoA dehydrogenase: H0P51_09585, H0P51_10990.
Step 22: trans-Hex-2-enoyl-CoA <=> (S)-Hydroxyhexanoyl-CoA. (S)-Hydroxyhexanoyl-CoA <=> trans-Hex-2-enoyl-CoA + H2O (R04749, EC 4.2.1.17). Catalysed by enoyl-CoA hydratase: H0P51_09075, H0P51_12350, H0P51_22410; 3-hydroxyacyl-CoA dehydrogenase / enoyl-CoA hydratase / 3-hydroxybutyryl-CoA epimerase: H0P51_23960.
Step 23: (S)-Hydroxyhexanoyl-CoA <=> 3-Oxohexanoyl-CoA. (S)-Hydroxyhexanoyl-CoA + NAD+ <=> 3-Oxohexanoyl-CoA + NADH + H+ (R04748, EC 1.1.1.35). Catalysed by 3-hydroxyacyl-CoA dehydrogenase / enoyl-CoA hydratase / 3-hydroxybutyryl-CoA epimerase: H0P51_23960.
Step 24: 3-Oxohexanoyl-CoA <=> Butanoyl-CoA + Acetyl-CoA. Acetyl-CoA + Butanoyl-CoA <=> CoA + 3-Oxohexanoyl-CoA (R01177, EC 2.3.1.16, 2.3.1.9). Catalysed by acetyl-CoA C-acetyltransferase: H0P51_02865, H0P51_04705, H0P51_07215, H0P51_09560, H0P51_13600, H0P51_14855, H0P51_20030, H0P51_20180, H0P51_20315, H0P51_22390, H0P51_23365, H0P51_23665, H0P51_23965, H0P51_25525, H0P51_28040, H0P51_25685, H0P51_25735; acetyl-CoA acyltransferase: H0P51_28040, H0P51_00680, H0P51_00825, H0P51_06515, H0P51_10650, H0P51_13900, H0P51_20635, H0P51_21795, H0P51_21970, H0P51_24305, H0P51_25685, H0P51_25735, H0P51_27760.
Step 25: Butanoyl-CoA => Crotonoyl-CoA. Butanoyl-CoA + FAD <=> FADH2 + Crotonoyl-CoA (R01175, EC 1.3.3.6, 1.3.8.1, 1.3.8.7). Catalysed by acyl-CoA oxidase: H0P51_18255; butyryl-CoA dehydrogenase: H0P51_00610; acyl-CoA dehydrogenase: H0P51_00055, H0P51_00175, H0P51_00595, H0P51_00650, H0P51_00685, H0P51_00910, H0P51_01065, H0P51_01725, H0P51_02040, H0P51_02750, H0P51_07175, H0P51_07430, H0P51_09580, H0P51_17900, H0P51_23285, H0P51_24310, H0P51_27165.
Step 26: Crotonoyl-CoA <=> (S)-3-Hydroxybutanoyl-CoA. (S)-3-Hydroxybutanoyl-CoA <=> Crotonoyl-CoA + H2O (R03026, EC 4.2.1.17). Catalysed by enoyl-CoA hydratase: H0P51_09075, H0P51_12350, H0P51_22410; 3-hydroxyacyl-CoA dehydrogenase / enoyl-CoA hydratase / 3-hydroxybutyryl-CoA epimerase: H0P51_23960.
Step 27: (S)-3-Hydroxybutanoyl-CoA <=> Acetoacetyl-CoA. (S)-3-Hydroxybutanoyl-CoA + NAD+ <=> Acetoacetyl-CoA + NADH + H+ (R01975, EC 1.1.1.35). Catalysed by 3-hydroxyacyl-CoA dehydrogenase / enoyl-CoA hydratase / 3-hydroxybutyryl-CoA epimerase: H0P51_23960.
Step 28: Acetoacetyl-CoA <=> Acetyl-CoA. 2 Acetyl-CoA <=> CoA + Acetoacetyl-CoA (R00238, EC 2.3.1.16, 2.3.1.9). Catalysed by acetyl-CoA C-acetyltransferase: H0P51_02865, H0P51_04705, H0P51_07215, H0P51_09560, H0P51_13600, H0P51_14855, H0P51_20030, H0P51_20180, H0P51_20315, H0P51_22390, H0P51_23365, H0P51_23665, H0P51_23965, H0P51_25525, H0P51_28040, H0P51_25685, H0P51_25735; acetyl-CoA acyltransferase: H0P51_28040, H0P51_00680, H0P51_00825, H0P51_06515, H0P51_10650, H0P51_13900, H0P51_20635, H0P51_21795, H0P51_21970, H0P51_24305, H0P51_25685, H0P51_25735, H0P51_27760.

[Further reactions]
  Hexadecanoic acid <=> Palmitoyl-CoA. ATP + Hexadecanoic acid + CoA <=> AMP + Palmitoyl-CoA + Diphosphate (R01280, EC 6.2.1.3). Catalysed by long-chain-fatty-acid---CoA ligase: H0P51_00445, H0P51_06590, H0P51_08255, H0P51_08570, H0P51_13625, H0P51_13945, H0P51_16950, H0P51_24620.
  (S)-3-Hydroxybutanoyl-CoA <=> (R)-3-Hydroxybutanoyl-CoA (R03276, EC 5.1.2.3). Catalysed by 3-hydroxyacyl-CoA dehydrogenase / enoyl-CoA hydratase / 3-hydroxybutyryl-CoA epimerase: H0P51_23960.
  Glutaryl-CoA => Crotonoyl-CoA. Glutaryl-CoA + FAD <=> FADH2 + Crotonoyl-CoA + CO2 (R02487, EC 1.3.8.6). Catalysed by glutaryl-CoA dehydrogenase: H0P51_02460, H0P51_03620.
  Primary alcohol <=> Aldehyde. Primary alcohol + NAD+ <=> Aldehyde + NADH + H+ (R00623, EC 1.1.1.1). Catalysed by S-(hydroxymethyl)glutathione dehydrogenase / alcohol dehydrogenase: H0P51_15980, H0P51_25170; alcohol dehydrogenase, propanol-preferring: adhP (H0P51_14125), H0P51_14815, H0P51_22705.
  Aldehyde <=> Fatty acid. Aldehyde + NAD+ + H2O <=> Fatty acid + NADH + H+ (R00631, EC 1.2.1.3). Catalysed by aldehyde dehydrogenase (NAD+): H0P51_01890, H0P51_02700, H0P51_07370, H0P51_09600, H0P51_13710, H0P51_14010, H0P51_19600, H0P51_21470, H0P51_21975, H0P51_23240, H0P51_25135.
  Fatty acid => omega-Hydroxy fatty acid. Fatty acid + Oxygen + 2 Reduced rubredoxin + 2 H+ <=> omega-Hydroxy fatty acid + 2 Oxidized rubredoxin + H2O (R01347, EC 1.14.15.3). Catalysed by alkane 1-monooxygenase: H0P51_06405, H0P51_11995.
  Oxidized rubredoxin => Reduced rubredoxin. 2 Reduced rubredoxin + NAD+ + H+ <=> 2 Oxidized rubredoxin + NADH (R02000, EC 1.18.1.3). Catalysed by 3-phenylpropionate/trans-cinnamate dioxygenase ferredoxin reductase component: H0P51_02445, H0P51_14185, H0P51_21050.
  Reduced rubredoxin + Alkane => Primary alcohol + Oxidized rubredoxin. Alkane + 2 Reduced rubredoxin + Oxygen + 2 H+ <=> 2 Oxidized rubredoxin + Primary alcohol + H2O (R02281, EC 1.14.15.3). Catalysed by alkane 1-monooxygenase: H0P51_06405, H0P51_11995.

[Compounds on the reference map, across all species]
CoA; Acetyl-CoA; Aldehyde; Butanoyl-CoA; Palmitoyl-CoA; Fatty acid; Primary alcohol; Acyl-carrier protein; Hexadecanoic acid; Acetoacetyl-CoA; Reduced rubredoxin; Oxidized rubredoxin; Glutarate; Hexadecanal; Glutaryl-CoA; Long-chain fatty acid; 1-Hexadecanol; Crotonoyl-CoA; (S)-3-Hydroxybutanoyl-CoA; Alkane; Lauroyl-CoA; Octanoyl-CoA; Tetradecanoyl-CoA; L-Palmitoylcarnitine; 2-trans-Dodecenoyl-CoA; omega-Hydroxy fatty acid; (R)-3-Hydroxybutanoyl-CoA; alpha-Hydroxy fatty acid; (S)-3-Hydroxyhexadecanoyl-CoA; 3-Oxopalmitoyl-CoA; (S)-3-Hydroxytetradecanoyl-CoA; 3-Oxotetradecanoyl-CoA; (S)-3-Hydroxydodecanoyl-CoA; 3-Oxododecanoyl-CoA; (S)-Hydroxydecanoyl-CoA; 3-Oxodecanoyl-CoA; (S)-3-Hydroxyoctanoyl-CoA; 3-Oxooctanoyl-CoA; (S)-Hydroxyhexanoyl-CoA; 3-Oxohexanoyl-CoA; Hexanoyl-CoA; trans-Hex-2-enoyl-CoA; trans-Hexadec-2-enoyl-CoA; trans-Tetradec-2-enoyl-CoA; Decanoyl-CoA; trans-Dec-2-enoyl-CoA; trans-Oct-2-enoyl-CoA; trans,cis-Lauro-2,6-dienoyl-CoA; cis,cis-3,6-Dodecadienoyl-CoA; Long-chain acyl-[acyl-carrier protein]

Name of this pathway: Fatty acid degradation - Mycobacterium vicinigordonae
KEGG pathway mgor00071
Class: Metabolism > Lipid metabolism

[Modules complete in this genome]
  beta-Oxidation, acyl-CoA synthesis (M00086)
  beta-Oxidation (M00087)

[Related pathways]
  Citrate cycle (TCA cycle); Fatty acid biosynthesis; Glycerolipid metabolism; Glyoxylate and dicarboxylate metabolism; Butanoate metabolism
